A KEGG organism pathway
Organism: Salmonella bongori NCTC 12419 (Prokaryotes > Bacteria > Enterobacteria > Salmonella)
Genes are placed on KEGG's reference pathway by orthology. The organism may not use every step.

## Reactions
5-Fluoromuconolactone => 2-Maleylacetate. 5-Fluoromuconolactone + H2O <=> 2-Maleylacetate + Hydrofluoric acid (R08120, EC 3.1.1.45). Catalysed by carboxymethylenebutenolidase: ysgA (SBG_3500).
4-Fluoromuconolactone => 2-Maleylacetate. 4-Fluoromuconolactone + H2O <=> 2-Maleylacetate + Hydrofluoric acid (R08121, EC 3.1.1.45). Catalysed by carboxymethylenebutenolidase: ysgA.

Name of this pathway: Fluorobenzoate degradation - Salmonella bongori NCTC 12419
KEGG pathway sbg00364
Class: Metabolism > Xenobiotics biodegradation and metabolism
